EMBL GEMs Brevibacillus choshinensis DSM 8552: Arginine and proline metabolism
Organism: Brevibacillus choshinensis DSM 8552
37 reactions and 52 genes.
The model file names no subsystems; reactions are grouped by the subsystem or pathway that their identifiers have in BiGG, VMH, KEGG or MetaCyc, so a group may be only a fragment of its pathway.

- N2-Acetyl-L-ornithine + H2O => Acetate + Ornithine in the cytosol. Acetylornithine deacetylase (EC 3.5.1.16), encoded by WP_055745770.1 or WP_055747733.1.
- Ornithine => Ammonium + L-Proline in the cytosol. Ornithine cyclodeaminase (EC 4.3.1.12), encoded by WP_055746792.1.
- FAD + L-Proline => 1-Pyrroline-5-carboxylate + FADH2 + H+ in the cytosol. Proline dehydrogenase (EC 1.5.99.8), encoded by WP_055746328.1.
- 1-Pyrroline-5-carboxylate + 2 H2O + NAD+ => L-Glutamate + H+ + NADH in the cytosol. 1-pyrroline-5-carboxylate dehydrogenase (EC 1.5.1.12), encoded by WP_055747709.1.
- Acetyl-CoA + L-Glutamate => N-Acetyl-L-glutamate + CoA + H+ in the cytosol. N-acetylglutamate synthase (EC 2.3.1.1), encoded by WP_055744758.1.
- N-Acetyl-L-glutamate + ATP => N-Acetyl-L-glutamyl 5-phosphate + ADP in the cytosol. Acetylglutamate kinase (EC 2.7.2.8), encoded by WP_055745589.1.
- N-Acetyl-L-glutamate 5-semialdehyde + NADP+ + Phosphate <=> N-Acetyl-L-glutamyl 5-phosphate + H+ + NADPH in the cytosol. N-acetyl-g-glutamyl-phosphate reductase (EC 1.2.1.38), encoded by WP_055745590.1.
- N2-Acetyl-L-ornithine + 2-Oxoglutarate <=> N-Acetyl-L-glutamate 5-semialdehyde + L-Glutamate in the cytosol. Acetylornithine transaminase (EC 2.6.1.11), encoded by WP_055745588.1 or WP_055746647.1.
- N-Acetyl-L-glutamate 5-semialdehyde + H2O => Acetate + L-Glutamate 5-semialdehyde in the cytosol. N-acetylornithine deacetylase, encoded by WP_055745770.1 or WP_055747733.1.
- L-Glutamate 5-semialdehyde => 1-Pyrroline-5-carboxylate + H+ + H2O in the cytosol. L-glutamate 5-semialdehyde dehydratase (spontaneous), spontaneous (no gene).
- 1-Pyrroline-5-carboxylate + 2 H+ + NADPH => NADP+ + L-Proline in the cytosol. Pyrroline-5-carboxylate reductase (EC 1.5.1.2), encoded by WP_055745293.1 or WP_055747440.1.
- ATP + L-Glutamate => ADP + L-Glutamate 5-phosphate in the cytosol. Glutamate 5-kinase (EC 2.7.2.11), encoded by WP_055745292.1.
- L-Glutamate 5-phosphate + H+ + NADPH => L-Glutamate 5-semialdehyde + NADP+ + Phosphate in the cytosol. Glutamate-5-semialdehyde dehydrogenase (EC 1.2.1.41), encoded by WP_055746319.1.
- L-Glutamate + 2-keto-4-methylthiobutyrate => 2-Oxoglutarate + L-Methionine in the cytosol. 2-keto-4-methylthiobutyrate transamination (EC 2.6.1.5, 2.6.1.57), encoded by WP_055745917.1.
- 4-Aminobutanoate + 2-Oxoglutarate => L-Glutamate + Succinic semialdehyde in the cytosol. 4-aminobutyrate transaminase (EC 2.6.1.19), encoded by WP_055743297.1 or WP_055744331.1 or WP_055744986.1.
- H2O + NAD+ + Succinic semialdehyde => 2 H+ + NADH + Succinate in the cytosol. Succinate-semialdehyde dehydrogenase (NAD) (EC 1.2.1.24), encoded by WP_055743954.1 or WP_055744500.1 or WP_055745369.1.
- H2O + NADP+ + Succinic semialdehyde => 2 H+ + NADPH + Succinate in the cytosol. Succinate-semialdehyde dehydrogenase (NADP) (EC 1.2.1.79), encoded by WP_055742706.1 or WP_055744500.1 or WP_055745198.1 or WP_055745369.1.
- 2-Oxoglutarate + Ornithine => L-Glutamate + L-Glutamate 5-semialdehyde in the cytosol. Ornithine transaminase (EC 2.6.1.13), encoded by WP_055743402.1 or WP_055744873.1 or WP_055746647.1.
- 2-Oxoglutarate + Putrescine => 4-Aminobutanal + L-Glutamate in the cytosol. Putrescine Transaminase (EC 2.6.1.82), encoded by WP_055744873.1.
- 4-Aminobutanal + H2O + NAD+ => 4-Aminobutanoate + 2 H+ + NADH in the cytosol. Aminobutyraldehyde dehydrogenase (EC 1.2.1.3), encoded by WP_055742893.1 or WP_055744747.1 or WP_055745198.1 or WP_055745503.1.
- H+ + Ornithine => CO2 + Putrescine in the cytosol. Ornithine Decarboxylase (EC 4.1.1.17), encoded by WP_055746076.1.
- S-Adenosylmethioninamine + Putrescine => 5-Methylthioadenosine + H+ + Spermidine in the cytosol. Spermidine synthase (EC 2.5.1.16), encoded by WP_055743969.1 or WP_055747333.1.
- 5-Methylthioadenosine + H2O => 5-Methylthio-D-ribose + Adenine in the cytosol. Methylthioadenosine nucleosidase (EC 3.2.2.9), encoded by WP_055744576.1.
- 5-Methylthio-D-ribose + ATP => ADP + H+ + 5-Methylthio-5-deoxy-D-ribose 1-phosphate in the cytosol. 5-methylthioribose kinase (EC 2.7.1.100), encoded by WP_055746318.1.
- 5-Methylthio-5-deoxy-D-ribose 1-phosphate <=> 5-Methylthio-5-deoxy-D-ribulose 1-phosphate in the cytosol. 5-methylthioribose-1-phosphate isomerase (EC 5.3.1.23), encoded by WP_055745273.1.
- 5-Methylthio-5-deoxy-D-ribulose 1-phosphate => H2O + 2,3-diketo-5-methylthio-1-phosphopentane in the cytosol. 5-Methylthio-5-deoxy-D-ribulose 1-phosphate dehydratase (EC 4.2.1.109), encoded by WP_055745278.1.
- S-Adenosyl-L-methionine + H+ => S-Adenosylmethioninamine + CO2 in the cytosol. Adenosylmethionine decarboxylase (EC 4.1.1.50), encoded by WP_055746663.1 or WP_055747903.1.
- H2O + L-Prolinylglycine => Glycine + L-Proline in the cytosol. Aminopeptidase (pro-gly), encoded by WP_055745153.1.
- L-Aspartate + ATP + L-Citrulline => AMP + N(omega)-(L-Arginino)succinate + H+ + Diphosphate in the cytosol. Argininosuccinate synthase (EC 6.3.4.5), encoded by WP_055745582.1.
- N(omega)-(L-Arginino)succinate <=> L-Arginine + Fumarate in the cytosol. Argininosuccinate lyase (EC 4.3.2.1), encoded by WP_055744878.1 or WP_055745581.1.
- L-Arginine + H+ => Agmatine + CO2 in the cytosol. Arginine decarboxylase (EC 4.1.1.19), encoded by WP_055746076.1 or WP_055746657.1.
- Agmatine + H2O => Putrescine + Urea in the cytosol. Agmatinase (EC 3.5.3.11), encoded by WP_055743968.1 or WP_055745733.1 or WP_055748070.1.
- L-Arginine + Pyruvate <=> L-Alanine + 2-Oxoarginine in the cytosol. L Arginine pyruvate transaminase (EC 2.6.1.84), encoded by WP_055746447.1.
- H+ + 2-Oxoarginine => CO2 + 4-Guanidinobutanal in the cytosol. Oxoarginine decarboxylase (EC 4.1.1.75), encoded by WP_055745028.1.
- H2O + NAD+ + 4-Guanidinobutanal => 2 H+ + NADH + 4 Guanidinobutanoate in the cytosol. 4 Guanidinobutanoate (EC 1.2.1.54), encoded by WP_055742893.1.
- H2O + 4 Guanidinobutanoate => 4-Aminobutanoate + Urea in the cytosol. 4-Guanidinobutanoate amidinohydrolase (EC 3.5.3.7), encoded by WP_055744875.1.
- 2 ATP + L-Glutamine + H2O + Bicarbonate => 2 ADP + Carbamoyl phosphate + L-Glutamate + 2 H+ + Phosphate in the cytosol. Carbamoyl-phosphate synthase (glutamine-hydrolysing) (EC 6.3.5.5), encoded by (WP_055745586.1 and WP_055745587.1) or (WP_055745587.1 and WP_055746771.1) or (WP_055746770.1 and WP_055746771.1).